Organism: Mus musculus (translated from human by orthology)
Evidence: text mining, prediction, high-throughput screens or automatic expansion of pathway diagrams; not curated as such by hand

Text-mined or predicted regulation:
- Transcription factors without a cited paper, each regulates transcription of [this gene product]: Atf3, Nfe2, Usf2 [ENCODE-proximal]; Cebpa, Ctcf, Egr1, Esr1, Ets1, Fos, Hnf4a, Mitf, Stat1 [PAZAR, DoRothEA confidence D]; Spi1 [ARACNe-GTEx, PAZAR, DoRothEA confidence D]; Thap1 [ReMap, DoRothEA confidence D]

Target: Atp6v0c
Identifier: P63082
Protein name: V-type proton ATPase 16 kDa proteolipid subunit c